Metabolic network seed_Seed100226_1 of Streptomyces coelicolor (strain ATCC BAA-471 / A3(2) / M145): one group of reactions.

- L-threonine ammonia-lyase (2-oxobutanoate-forming) (rxn00737): L-threonine => 2-oxobutanoate + NH4(+) [cytoplasm]. Genes: peg.4917 or peg.789 or peg.7226
- L-Aspartate-4-semialdehyde hydro-lyase (adding pyruvate and cyclizing) (rxn01644): pyruvate + L-aspartate 4-semialdehyde => H(+) + (S)-2,3-dihydrodipicolinate + 2 H2O [cytoplasm]. Genes: peg.1879 or peg.5693
- 2-(Nomega-L-arginino)succinate arginine-lyase (fumarate-forming) (rxn00802): H(+) + fumarate + L-arginine <=> Argininosuccinic acid [cytoplasm]. Genes: peg.1537 or peg.960
- Pyridoxal 5-phosphate synthase (rxn05144): D-glyceraldehyde 3-phosphate + D-ribulose 5-phosphate + L-glutamine => pyridoxal 5'-phosphate + H(+) + L-glutamate + phosphate + 3 H2O [cytoplasm]. Genes: peg.1489 and peg.1490
- L-serine ammonia-lyase (rxn00165): L-serine => pyruvate + NH4(+) [cytoplasm]. Genes: peg.5421
- R04558 (rxn03135): 5-[(5-phospho-1-deoxy-D-ribulos-1-ylimino)methylamino]-1-(5-phospho-beta-D-ribosyl)imidazole-4-carboxamide + L-glutamine => 5-amino-1-(5-phospho-beta-D-ribosyl)imidazole-4-carboxamide + D-erythro-1-(imidazol-4-yl)glycerol 3-phosphate + H(+) + L-glutamate [cytoplasm]. Genes: peg.2014 and peg.2017
- 1-(5'-Phosphoribosyl)-5-amino-4-(N-succinocarboxamide)-imidazole AMP-lyase (rxn03136): 5-amino-1-(5-phospho-beta-D-ribosyl)imidazole-4-carboxamide + fumarate <=> (2S)-2-[5-amino-1-(5-phospho-beta-D-ribosyl)imidazole-4-carboxamido]succinate [cytoplasm]. Genes: peg.1221
- N6-(1,2-dicarboxyethyl)AMP AMP-lyase (fumarate-forming) (rxn00800): N6-(1,2-Dicarboxyethyl)-AMP <=> AMP + 4 H(+) + fumarate [cytoplasm]. Genes: peg.1221
- L-histidine ammonia-lyase (urocanate-forming) (rxn00867): L-histidine => trans-urocanate + NH4(+) [cytoplasm]. Genes: peg.4887

Group: Lyases: carbon-nitrogen lyases (EC 4.3)
